Oxidative phosphorylation in Flavimaricola marinus

Class: Energy metabolism. Proteins placed by automatic annotation (unreviewed entries).

Member: cytochrome-c oxidase (EC 7.1.1.9). Genes: LOM8899_02451 (A0A238LHE0), ctaDII (LOM8899_03363, A0A238LHN2)
  4 Fe(II)-[cytochrome c] + O2 + 8 H(+)(in) = 4 Fe(III)-[cytochrome c] + 2 H2O + 4 H(+)(out) [RHEA:11436]
Other members. Genes: ccoP (LOM8899_02448, A0A238LF08)
